Pathway: Galactose metabolism - Parageobacillus caldoxylosilyticus
KEGG pathway pcal00052
Organism: Parageobacillus caldoxylosilyticus (Prokaryotes > Bacteria > Bacilli > Parageobacillus)
Derived from the reference map by orthology, which does not show that the pathway is active here.
Class: Metabolism > Carbohydrate metabolism

[UDP-Gal biosynthesis, Gal => UDP-Gal (module M00554, complete in this genome)]
(1) alpha-D-Galactose => alpha-D-Galactose 1-phosphate. ATP + alpha-D-Galactose <=> ADP + alpha-D-Galactose 1-phosphate (R01092, EC 2.7.1.6). Catalysed by galactokinase: galK (BV455_03275).
(2) alpha-D-Galactose 1-phosphate <=> UDP-alpha-D-galactose. UDP-glucose + alpha-D-Galactose 1-phosphate <=> D-Glucose 1-phosphate + UDP-alpha-D-galactose (R00955, EC 2.7.7.12). Catalysed by UDPglucose--hexose-1-phosphate uridylyltransferase: galT (BV455_03277).

[Further reactions]
  UDP-alpha-D-galactose <=> UDP-glucose. UDP-glucose <=> UDP-alpha-D-galactose (R00291, EC 5.1.3.2). Catalysed by UDP-glucose 4-epimerase: galE_2 (BV455_03276).
  D-Galactonate => 2-Dehydro-3-deoxy-D-galactonate. D-Galactonate <=> 2-Dehydro-3-deoxy-D-galactonate + H2O (R03033, EC 4.2.1.6). Catalysed by galactonate dehydratase: dgoD (BV455_03538).
  D-Tagatose 6-phosphate <=> D-Tagatose 1,6-bisphosphate. D-Tagatose 6-phosphate + ATP <=> D-Tagatose 1,6-bisphosphate + ADP (R03236, EC 2.7.1.11). Catalysed by 6-phosphofructokinase 1: pfkA (BV455_02590).
  D-Tagatose 6-phosphate <=> D-Tagatose 1,6-bisphosphate. CTP + D-Tagatose 6-phosphate <=> CDP + D-Tagatose 1,6-bisphosphate (R03237, EC 2.7.1.11). Catalysed by 6-phosphofructokinase 1: pfkA.
  D-Tagatose 6-phosphate <=> D-Tagatose 1,6-bisphosphate. UTP + D-Tagatose 6-phosphate <=> UDP + D-Tagatose 1,6-bisphosphate (R03238, EC 2.7.1.11). Catalysed by 6-phosphofructokinase 1: pfkA.
  D-Tagatose 6-phosphate <=> D-Tagatose 1,6-bisphosphate. ITP + D-Tagatose 6-phosphate <=> IDP + D-Tagatose 1,6-bisphosphate (R03239, EC 2.7.1.11). Catalysed by 6-phosphofructokinase 1: pfkA.
  alpha-D-Glucose <=> alpha-D-Glucose 6-phosphate. ATP + alpha-D-Glucose <=> ADP + alpha-D-Glucose 6-phosphate (R01786, EC 2.7.1.2). Catalysed by glucokinase: glcK (BV455_02896).
  alpha-D-Galactosyl-(1->3)-1D-myo-inositol <=> D-Galactose + myo-Inositol. alpha-D-Galactosyl-(1->3)-1D-myo-inositol + H2O <=> myo-Inositol + D-Galactose (R01194, EC 3.2.1.22). Catalysed by alpha-galactosidase: rafA_1 (BV455_01546), rafA_2 (BV455_03267).
  Raffinose => Sucrose. Raffinose + H2O <=> D-Galactose + Sucrose (R01103, EC 3.2.1.22). Catalysed by alpha-galactosidase: rafA_1, rafA_2.
  Sucrose => D-Glucose + D-Fructose. Sucrose + H2O <=> D-Fructose + D-Glucose (R00801, EC 3.2.1.10, 3.2.1.20, 3.2.1.26). Catalysed by oligo-1,6-glucosidase: malL_3 (BV455_01202), malL_4 (BV455_03487); alpha-glucosidase: yicI (BV455_01047), malL_2 (BV455_01147); beta-fructofuranosidase: scrB (BV455_01860).
  Raffinose => Melibiose. Raffinose + H2O <=> Melibiose + D-Fructose (R02410, EC 3.2.1.26). Catalysed by beta-fructofuranosidase: scrB.
  Melibiose => D-Galactose + D-Glucose. Melibiose + H2O <=> D-Galactose + D-Glucose (R01101, EC 3.2.1.22). Catalysed by alpha-galactosidase: rafA_1, rafA_2.
  Stachyose => D-Galactose + Raffinose. Stachyose + H2O <=> Raffinose + D-Galactose (R03634, EC 3.2.1.22). Catalysed by alpha-galactosidase: rafA_1, rafA_2.
  Stachyose => D-Gal alpha 1->6D-Gal alpha 1->6D-Glucose. Stachyose + H2O <=> D-Gal alpha 1->6D-Gal alpha 1->6D-Glucose + D-Fructose (R03635, EC 3.2.1.26). Catalysed by beta-fructofuranosidase: scrB.
  D-Gal alpha 1->6D-Gal alpha 1->6D-Glucose => Melibiose + D-Galactose. D-Gal alpha 1->6D-Gal alpha 1->6D-Glucose + H2O <=> D-Galactose + Melibiose (R05549, EC 3.2.1.22). Catalysed by alpha-galactosidase: rafA_1, rafA_2.
  D-Glucose 1-phosphate <=> UDP-glucose. UTP + D-Glucose 1-phosphate <=> Diphosphate + UDP-glucose (R00289, EC 2.7.7.9). Catalysed by UTP--glucose-1-phosphate uridylyltransferase: gtaB (BV455_01982).
  D-Glucose 1-phosphate <=> alpha-D-Glucose 6-phosphate (R00959, EC 5.4.2.2). Catalysed by phosphoglucomutase: pgcA (BV455_01200); phosphomannomutase / phosphoglucomutase: algC (BV455_01387).
  3-beta-D-Galactosyl-sn-glycerol <=> Glycerol + D-Galactose. 3-beta-D-Galactosyl-sn-glycerol + H2O <=> D-Galactose + Glycerol (R01104, EC 3.2.1.22). Catalysed by alpha-galactosidase: rafA_1, rafA_2.
  Epimelibiose <=> D-Mannose + D-Galactose. Epimelibiose + H2O <=> D-Mannose + D-Galactose (R01329, EC 3.2.1.22). Catalysed by alpha-galactosidase: rafA_1, rafA_2.
  Melibiitol <=> D-Sorbitol + D-Galactose. Melibiitol + H2O <=> D-Sorbitol + D-Galactose (R02926, EC 3.2.1.22). Catalysed by alpha-galactosidase: rafA_1, rafA_2.

[Modules complete in this genome]
  UDP-Gal biosynthesis, Gal => UDP-Gal (M00554)
